Organism: Eragrostis tef

Inferred computationally, by protein orthology, from the curated rice pathway; names of forms and residue numbers follow that pathway's proteins.

Steps (the source gives no order; links and order are inferred where one step's product is used by another):

1. Expression of bZIP23 (ABA-dependent)
Outputs: Homologues of bZIP23
Takes place in: nucleoplasm
Where:
  Homologues of bZIP23 = any of Et_1A_006915, Et_1B_011890
Followed by: step 7, step 2

2. Expression of TOC1 (ABA-dependent)
Outputs: Homologues of TOC1
Takes place in: nucleoplasm
Activators (+): Homologues of bZIP23
Where:
  Homologues of TOC1 = any of Et_1A_008574, Et_1B_013402
Followed by: step 4

3. Expression of Ehd2 (ABA-dependent)
Outputs: Homologues of Ehd2
Takes place in: nucleoplasm
Where:
  Homologues of Ehd2 = any of Et_1A_008897, Et_1B_010996
Followed by: step 4

4. Expression of florigens (ABA-dependent)
Outputs: Homologues of Hd3a
Takes place in: nucleoplasm
Activators (+): Homologues of Ehd2 | Homologues of TOC1
Where:
  Homologues of Hd3a = any of Et_2A_018374, Et_2B_020619

5. Expression of PhyB (ABA-dependent)
Outputs: Homologues of PfrB
Takes place in: nucleoplasm
Negative regulators: ABA
Where:
  Homologues of PfrB = any of Et_4A_032433, Et_4B_039294
  ABA = (+)-abscisate
Followed by: step 6, step 7

6. Expression of Ehd1 (ABA-dependent)
Outputs: Homologues of Ehd1
Takes place in: nucleoplasm
Negative regulators: Homologues of PfrB
Where:
  Homologues of Ehd1 = any of Et_1B_010867, Et_1A_006004

7. Expression of Ghd7 (ABA-dependent)
Outputs: Et_7B_054452
Takes place in: nucleoplasm
Activators (+): Homologues of PfrB
Negative regulators: Homologues of bZIP23

Genes (13): Et_1A_006004, Et_1A_006915, Et_1A_008574, Et_1A_008897, Et_1B_010867, Et_1B_010996, Et_1B_011890, Et_1B_013402, Et_2A_018374, Et_2B_020619, Et_4A_032433, Et_4B_039294, Et_7B_054452

Pathway: Drought escape (DE) via ABA-dependent pathway
Plant Reactome R-ETE-9928995

Part of: Mild drought